Regulon: Pavir.3KG460200 targets
Species: Panicum virgatum
Database: PlantRegMap

Genes with the motif in their promoter (716):
Pavir.7KG371600, Pavir.5KG156200, Pavir.7NG174500, Pavir.8KG216700, Pavir.3NG037700, Pavir.6KG167600, Pavir.9KG272000, Pavir.J600100, Pavir.J509300, Pavir.1NG212300, Pavir.6NG312500, Pavir.6KG188300, Pavir.5NG508500, Pavir.3NG000800, Pavir.9NG208300, Pavir.6NG194100, Pavir.8KG319200, Pavir.7NG088200, Pavir.4NG285600, Pavir.1KG165000, Pavir.6KG361500, Pavir.5KG084100, Pavir.1NG496200, Pavir.9NG738700, Pavir.8KG153400,
Pavir.J078200, Pavir.7KG407700, Pavir.5KG601200, Pavir.9KG208800, Pavir.6NG256800, Pavir.5KG274300, Pavir.5KG449100, Pavir.4KG116600, Pavir.4KG116900, Pavir.1NG365900, Pavir.J433200, Pavir.8KG287900, Pavir.8KG022400, Pavir.9NG030600, Pavir.2NG364800, Pavir.5NG223500, Pavir.9KG530600, Pavir.2KG574800, Pavir.4KG216000, Pavir.2NG233000, Pavir.J646300, Pavir.2KG172400, Pavir.9NG088300, Pavir.2NG529800, Pavir.9NG373700,
Pavir.4KG148700, Pavir.2NG082400, Pavir.9NG399800, Pavir.8KG242100, Pavir.J705400, Pavir.3NG150800, Pavir.9NG327400, Pavir.6NG104300, Pavir.9KG596700, Pavir.8KG049900, Pavir.9NG019300, Pavir.4NG228100, Pavir.9NG174500, Pavir.1NG275900, Pavir.8NG278400, Pavir.4KG258200, Pavir.7KG231000, Pavir.1KG150100, Pavir.2KG573400, Pavir.3KG062200, Pavir.9NG271900, Pavir.4NG232400, Pavir.9KG553900, Pavir.4NG154700, Pavir.1NG063200,
Pavir.J322800, Pavir.8NG327500, Pavir.3KG079500, Pavir.9KG029400, Pavir.4NG090600, Pavir.8KG350400, Pavir.6KG208900, Pavir.4NG136200, Pavir.1KG557300, Pavir.6NG329700, Pavir.5KG387900, Pavir.9NG473700, Pavir.1KG043400, Pavir.9KG398500, Pavir.2NG111300, Pavir.3KG004600, Pavir.J468200, Pavir.7NG101700, Pavir.4NG191300, Pavir.4KG098600, Pavir.3KG162100, Pavir.1KG431900, Pavir.1NG023000, Pavir.1KG461200, Pavir.7KG202100,
Pavir.2NG506200, Pavir.5KG070300, Pavir.9NG013600, Pavir.2NG483200, Pavir.9NG096000, Pavir.2KG450600, Pavir.6NG365700, Pavir.3KG104800, Pavir.5NG615500, Pavir.1NG466200, Pavir.4KG304500, Pavir.4KG091500, Pavir.7NG321400, Pavir.J540400, Pavir.2KG226400, Pavir.5KG294600, Pavir.J320500, Pavir.1KG198300, Pavir.7NG438700, Pavir.J590900, Pavir.4NG123400, Pavir.9KG332400, Pavir.1NG086000, Pavir.J039600, Pavir.4NG012700,
Pavir.8KG071300, Pavir.2NG039500, Pavir.1NG218000, Pavir.2NG585800, Pavir.9NG657600, Pavir.3KG512000, Pavir.1NG165300, Pavir.5NG073200, Pavir.J305700, Pavir.4NG118200, Pavir.9NG163900, Pavir.J090400, Pavir.5KG292000, Pavir.2KG503200, Pavir.3NG049300, Pavir.5NG142000, Pavir.2KG045000, Pavir.9NG833700, Pavir.2KG489300, Pavir.9KG176400, Pavir.2NG256300, Pavir.1NG408700, Pavir.6NG089500, Pavir.1KG406200, Pavir.1KG528300,
Pavir.5NG002200, Pavir.4NG193500, Pavir.9KG561000, Pavir.6KG190000, Pavir.5KG725000, Pavir.5NG241600, Pavir.7NG118400, Pavir.5NG337800, Pavir.1KG197700, Pavir.3NG297400, Pavir.5NG226800, Pavir.7KG101900, Pavir.2NG181000, Pavir.J250900, Pavir.8KG178100, Pavir.9NG291500, Pavir.8NG325600, Pavir.3NG146800, Pavir.5KG338500, Pavir.5KG237100, Pavir.3NG119800, Pavir.5KG284200, Pavir.2NG508500, Pavir.5KG104900, Pavir.8NG330100,
Pavir.8KG331400, Pavir.2NG530100, Pavir.8KG208700, Pavir.5NG106400, Pavir.8KG310500, Pavir.2KG592800, Pavir.2NG251300, Pavir.4KG194800, Pavir.7NG356800, Pavir.9KG438800, Pavir.7NG333300, Pavir.9NG738800, Pavir.6KG048300, Pavir.8KG174300, Pavir.5NG208700, Pavir.7NG050400, Pavir.J492900, Pavir.9NG593800, Pavir.3KG543600, Pavir.5KG200000, Pavir.1NG233800, Pavir.1KG331700, Pavir.8NG235700, Pavir.5KG467700, Pavir.6NG369700,
Pavir.8NG180300, Pavir.6KG087200, Pavir.J643900, Pavir.7KG161200, Pavir.1NG189000, Pavir.6NG324200, Pavir.7KG272600, Pavir.5NG396200, Pavir.7NG168400, Pavir.9NG771900, Pavir.6NG366800, Pavir.2NG452600, Pavir.J353200, Pavir.3NG212700, Pavir.3KG012400, Pavir.8NG337200, Pavir.6KG100400, Pavir.5NG271200, Pavir.8KG086600, Pavir.J215100, Pavir.5NG357700, Pavir.1KG543100, Pavir.7NG375200, Pavir.7NG393700, Pavir.J008100,
Pavir.8KG070900, Pavir.9NG450900, Pavir.1KG135200, Pavir.7KG118100, Pavir.2NG136100, Pavir.4NG234900, Pavir.2KG303900, Pavir.8KG091900, Pavir.2KG430700, Pavir.2NG382900, Pavir.9KG062800, Pavir.7NG274900, Pavir.9NG386600, Pavir.7NG152300, Pavir.8KG223500, Pavir.4KG369100, Pavir.9NG700700, Pavir.9NG770200, Pavir.J558300, Pavir.5KG038400, Pavir.1NG194300, Pavir.8KG103600, Pavir.1KG552100, Pavir.8NG117000, Pavir.9KG132500,
Pavir.5KG076800, Pavir.6KG067800, Pavir.3NG282900, Pavir.5NG155000, Pavir.5NG592000, Pavir.9KG358800, Pavir.3NG242100, Pavir.5KG395500, Pavir.6KG180100, Pavir.5NG008900, Pavir.8KG007500, Pavir.1KG114700, Pavir.J527300, Pavir.8NG114700, Pavir.5KG373700, Pavir.5NG392700, Pavir.5KG123500, Pavir.J719200, Pavir.9KG020900, Pavir.3KG088800, Pavir.1KG004600, Pavir.4NG275100, Pavir.8KG307300, Pavir.9NG772700, Pavir.8KG352000,
Pavir.9NG721000, Pavir.3KG004700, Pavir.4NG304700, Pavir.4NG234600, Pavir.9KG297900, Pavir.2NG165200, Pavir.8NG117100, Pavir.9NG012200, Pavir.3KG486400, Pavir.1KG149000, Pavir.4NG075500, Pavir.3NG076200, Pavir.6KG371800, Pavir.1NG318300, Pavir.7NG326800, Pavir.J461900, Pavir.5KG152700, Pavir.7KG029300, Pavir.9KG384000, Pavir.2NG166700, Pavir.6KG408200, Pavir.J683100, Pavir.2NG133000, Pavir.4NG062100, Pavir.4NG190200,
Pavir.2KG192200, Pavir.8NG058100, Pavir.5KG647300, Pavir.1NG373900, Pavir.4NG139000, Pavir.8KG213300, Pavir.3KG344900, Pavir.5KG679100, Pavir.3NG222200, Pavir.9KG531200, Pavir.4NG135900, Pavir.8KG126600, Pavir.3NG152900, Pavir.2KG500400, Pavir.4KG088700, Pavir.9NG799000, Pavir.J579600, Pavir.J706500, Pavir.5KG274800, Pavir.4NG071300, Pavir.8NG089100, Pavir.7NG339700, Pavir.7NG378600, Pavir.7KG046200, Pavir.4NG002300,
Pavir.4NG062300, Pavir.6KG345700, Pavir.7KG079500, Pavir.5KG455900, Pavir.3NG129400, Pavir.5NG637500, Pavir.7KG366800, Pavir.3NG222500, Pavir.9NG578600, Pavir.8NG158600, Pavir.3NG258900, Pavir.J026500, Pavir.8NG351700, Pavir.9KG288100, Pavir.3NG150900, Pavir.3KG426900, Pavir.4NG006300, Pavir.3KG176000, Pavir.8KG054100, Pavir.9NG674100, Pavir.9NG810200, Pavir.4NG066700, Pavir.7KG306100, Pavir.J137600, Pavir.J394900,
Pavir.1NG110100, Pavir.4NG029100, Pavir.J280500, Pavir.7NG393800, Pavir.9NG373800, Pavir.2NG498600, Pavir.2NG180800, Pavir.8KG037100, Pavir.8KG310400, Pavir.6KG005700, Pavir.7NG286100, Pavir.5KG450500, Pavir.7NG260800, Pavir.5KG043900, Pavir.3KG338700, Pavir.6KG166000, Pavir.9NG194800, Pavir.9NG182800, Pavir.2KG496600, Pavir.5KG631600, Pavir.6KG334100, Pavir.4KG258800, Pavir.2NG601600, Pavir.J162600, Pavir.9KG447400,
Pavir.5NG262300, Pavir.4NG314100, Pavir.5NG453100, Pavir.2KG353600, Pavir.5NG432700, Pavir.9NG416200, Pavir.2NG414400, Pavir.8NG279100, Pavir.2NG612700, Pavir.6NG062200, Pavir.J760600, Pavir.1NG264600, Pavir.9NG479300, Pavir.J706600, Pavir.1NG399700, Pavir.7NG401800, Pavir.6KG185100, Pavir.3NG298000, Pavir.5NG228700, Pavir.3KG332000, Pavir.9KG480200, Pavir.9KG547100, Pavir.2NG166600, Pavir.9NG481200, Pavir.5NG172100,
Pavir.5KG470100, Pavir.4KG135500, Pavir.1KG336100, Pavir.J383600, Pavir.4KG182300, Pavir.9NG074300, Pavir.J145600, Pavir.1NG216800, Pavir.2NG148600, Pavir.6NG074000, Pavir.4KG014200, Pavir.4KG091600, Pavir.2NG644800, Pavir.J527400, Pavir.7KG039400, Pavir.9NG468900, Pavir.2KG492100, Pavir.1NG496800, Pavir.2NG309200, Pavir.5NG402300, Pavir.9NG203000, Pavir.8KG135800, Pavir.9NG692400, Pavir.1KG480400, Pavir.9KG079800,
Pavir.8NG030600, Pavir.1NG208500, Pavir.7NG366500, Pavir.6KG103900, Pavir.7NG210200, Pavir.5KG262900, Pavir.8NG326300, Pavir.3KG518600, Pavir.8KG373200, Pavir.4NG285500, Pavir.2NG076900, Pavir.6NG238600, Pavir.3KG389100, Pavir.8KG010800, Pavir.9KG621300, Pavir.1NG010100, Pavir.2NG579200, Pavir.4NG103400, Pavir.8NG324800, Pavir.6NG243300, Pavir.9KG655800, Pavir.7KG055600, Pavir.7NG147200, Pavir.1NG517400, Pavir.5KG720100,
Pavir.1NG558400, Pavir.9NG673300, Pavir.1NG157200, Pavir.9KG322600, Pavir.9KG530900, Pavir.8KG214800, Pavir.1NG097300, Pavir.4NG032000, Pavir.J580100, Pavir.5KG331000, Pavir.9NG015700, Pavir.7NG432900, Pavir.4NG281800, Pavir.1KG177300, Pavir.4KG285200, Pavir.7NG005800, Pavir.1KG552600, Pavir.5KG697200, Pavir.5NG552900, Pavir.5NG609700, Pavir.7NG385700, Pavir.5KG161200, Pavir.3KG575400, Pavir.4KG296800, Pavir.5KG570500,
Pavir.9KG304300, Pavir.1NG423800, Pavir.6KG222700, Pavir.9NG241800, Pavir.9KG100100, Pavir.7NG218200, Pavir.9NG228300, Pavir.9NG608100, Pavir.8NG106900, Pavir.4NG337600, Pavir.4NG328500, Pavir.6KG232500, Pavir.5KG274200, Pavir.1NG564500, Pavir.5NG519100, Pavir.9NG517000, Pavir.4NG333400, Pavir.1NG240200, Pavir.J531400, Pavir.4KG084100, Pavir.7KG279000, Pavir.3NG124600, Pavir.9KG007800, Pavir.6KG371700, Pavir.9NG468800,
Pavir.J521300, Pavir.7NG270900, Pavir.9KG598300, Pavir.9NG216700, Pavir.9NG329100, Pavir.3KG351800, Pavir.3KG114500, Pavir.9NG241600, Pavir.5KG521600, Pavir.1KG030500, Pavir.5NG346900, Pavir.2NG267300, Pavir.6KG284800, Pavir.4NG190100, Pavir.4NG082600, Pavir.7NG181000, Pavir.4NG319800, Pavir.6NG003300, Pavir.2KG537000, Pavir.4KG010600, Pavir.3NG223500, Pavir.2KG066500, Pavir.1NG097200, Pavir.3KG211800, Pavir.J268700,
Pavir.5NG330000, Pavir.2NG411000, Pavir.3NG048900, Pavir.3KG138000, Pavir.6NG015600, Pavir.2KG589400, Pavir.2KG212600, Pavir.2KG539600, Pavir.2NG493500, Pavir.5NG385000, Pavir.1KG182400, Pavir.2NG244000, Pavir.9NG035100, Pavir.2NG280200, Pavir.9NG543000, Pavir.9NG853900, Pavir.4NG313600, Pavir.2NG316400, Pavir.J500600, Pavir.9KG041400, Pavir.3KG293700, Pavir.8KG247100, Pavir.9NG525200, Pavir.5KG411000, Pavir.9NG499800,
Pavir.1NG432200, Pavir.3KG002700, Pavir.7NG267500, Pavir.8KG313500, Pavir.2NG383200, Pavir.2KG270000, Pavir.9KG110800, Pavir.9NG164600, Pavir.2KG060200, Pavir.5NG644500, Pavir.2NG170100, Pavir.2NG515900, Pavir.5KG536100, Pavir.2KG060800, Pavir.9NG735500, Pavir.1KG546400, Pavir.3KG062500, Pavir.3NG251700, Pavir.4KG211400, Pavir.6NG159500, Pavir.5NG133400, Pavir.1NG289000, Pavir.3NG230400, Pavir.1KG073700, Pavir.5KG088200,
Pavir.9KG540300, Pavir.2KG284800, Pavir.7NG432800, Pavir.4NG332800, Pavir.5NG410500, Pavir.7NG395700, Pavir.6NG024800, Pavir.6NG158600, Pavir.9KG302700, Pavir.J199000, Pavir.7NG088100, Pavir.5NG577500, Pavir.4NG081500, Pavir.8KG067900, Pavir.2NG558000, Pavir.8KG394800, Pavir.1NG366200, Pavir.8NG062300, Pavir.6KG096000, Pavir.5NG517900, Pavir.5KG275800, Pavir.2NG322600, Pavir.7NG395600, Pavir.7KG283000, Pavir.2NG259200,
Pavir.9KG508300, Pavir.8KG038600, Pavir.9NG748900, Pavir.6NG091700, Pavir.8KG379500, Pavir.9KG472100, Pavir.2NG632400, Pavir.1KG520000, Pavir.6NG014600, Pavir.5NG157800, Pavir.2NG022200, Pavir.6NG131400, Pavir.7NG358600, Pavir.7KG356300, Pavir.7NG080500, Pavir.9NG380000, Pavir.4KG277500, Pavir.7NG086200, Pavir.5NG146000, Pavir.4NG004700, Pavir.7KG366700, Pavir.3KG325800, Pavir.7NG438600, Pavir.9NG087600, Pavir.4KG345700,
Pavir.3NG067100, Pavir.5NG504300, Pavir.4NG126700, Pavir.9NG751400, Pavir.8KG330900, Pavir.3NG194500, Pavir.9NG438600, Pavir.J562500, Pavir.9KG300700, Pavir.9NG416600, Pavir.6KG329100, Pavir.7KG145500, Pavir.9NG313200, Pavir.2NG630500, Pavir.9KG110000, Pavir.6KG034900, Pavir.6KG217800, Pavir.7KG347700, Pavir.5KG716900, Pavir.9KG411700, Pavir.9NG778100, Pavir.5NG642800, Pavir.3KG499100, Pavir.5KG730700, Pavir.2KG123800,
Pavir.8NG036400, Pavir.3KG429600, Pavir.1KG230100, Pavir.3NG037000, Pavir.5KG138000, Pavir.3KG292800, Pavir.1KG549700, Pavir.1KG302100, Pavir.2KG198500, Pavir.9KG362100, Pavir.1NG492500, Pavir.9NG082700, Pavir.4KG070400, Pavir.5KG115100, Pavir.4KG240400, Pavir.J212600, Pavir.5KG586000, Pavir.6KG102300, Pavir.3KG214300, Pavir.9KG296500, Pavir.2NG002300, Pavir.2NG161000, Pavir.7KG223000, Pavir.2KG302000, Pavir.9NG389700,
Pavir.7NG020100, Pavir.9KG422700, Pavir.9KG018400, Pavir.5KG540400, Pavir.4KG395000, Pavir.2NG444700, Pavir.7KG211800, Pavir.J649500, Pavir.2NG083400, Pavir.4NG222800, Pavir.1KG182300, Pavir.9KG553800, Pavir.1KG060800, Pavir.7NG418800, Pavir.2NG590000, Pavir.6KG322600, Pavir.9KG159200, Pavir.9KG467200, Pavir.9KG009600, Pavir.2NG487300, Pavir.9NG434900, Pavir.9NG538400, Pavir.2KG583300, Pavir.5KG337700, Pavir.J755400,
Pavir.8NG172800, Pavir.7NG011600, Pavir.7KG016000, Pavir.9NG315900, Pavir.9KG240900, Pavir.6KG394900, Pavir.5KG494400, Pavir.2NG024600, Pavir.3NG259000, Pavir.9NG316100, Pavir.6KG189200, Pavir.9NG469500, Pavir.2NG062700, Pavir.1KG094200, Pavir.2KG082700, Pavir.J653000
